A KEGG organism pathway
Organism: Leishmania martiniquensis (Eukaryotes > Protists > Euglenozoa > Kinetoplasts)
Derived from the reference map by orthology, which does not show that the pathway is active here.

Interactions and regulation (reference wiring, genes placed by orthology):
* Cobamide coenzyme activates LSCM1_03374.
* Cobamide coenzyme binds LSCM1_08101.
* LSCM1_08101 binds LSCM1_03374.

Genes:
* LSCM1_07265 (92517157): 5-methyltetrahydrofolate--homocysteine methyltransferase [K00548; EC 2.1.1.13]
* LSCM1_03374 (92513430): methylmalonyl-CoA mutase [K01847; EC 5.4.99.2]
* LSCM1_08101 (92517954): GTPase [K07588; EC 3.6.5.-]
* LSCM1_00770 (92510920): LMBR1 domain-containing protein 1 [K14617]
* LSCM1_05320 (92515303): LMBR1 domain-containing protein 1 [K14617]

This pathway is Cobalamin transport and metabolism - Leishmania martiniquensis.
KEGG pathway lmat04980
Class: Organismal Systems > Digestive system
